# Viral life cycle - HIV-1 - Planctomyces sp. SH-PL62
KEGG pathway plh03250
Organism: Planctomyces sp. SH-PL62 (Prokaryotes > Bacteria > Planctomycetota > Planctomyces)
Genes are placed on KEGG's reference pathway by orthology. The organism may not use every step.
Class: Genetic Information Processing > Information processing in viruses

## Genes
ppiA_2 (VT85_18540): Peptidyl-prolyl cis-trans isomerase A precursor [K03767; EC 5.2.1.8]
